Organism: Microbispora triticiradicis. Proteins placed by automatic annotation (unreviewed entries).

Sub-pathway: 2-hydroxy-3-oxobutyl phosphate from D-ribulose 5-phosphate
Step 1 of 1: 3,4-dihydroxy-2-butanone-4-phosphate synthase (EC 4.1.99.12); GTP cyclohydrolase II (EC 3.5.4.25). Genes: ribBA (FED44_30085, A0A5R8YKP9)
  D-ribulose 5-phosphate = (2S)-2-hydroxy-3-oxobutyl phosphate + formate + H(+) [RHEA:18457]
  GTP + 4 H2O = 2,5-diamino-6-hydroxy-4-(5-phosphoribosylamino)-pyrimidine + formate + 2 phosphate + 3 H(+) [RHEA:23704]

Sub-pathway: 5-amino-6-(D-ribitylamino)uracil from GTP
Step 2 of 4: diaminohydroxyphosphoribosylaminopyrimidine deaminase (EC 3.5.4.26); 5-amino-6-(5-phosphoribosylamino)uracil reductase (EC 1.1.1.193). Genes: ribD (FED44_30100, A0A5R8YK27)
  2,5-diamino-6-hydroxy-4-(5-phosphoribosylamino)-pyrimidine + H2O + H(+) = 5-amino-6-(5-phospho-D-ribosylamino)uracil + NH4(+) [RHEA:21868]
  5-amino-6-(5-phospho-D-ribitylamino)uracil + NADP(+) = 5-amino-6-(5-phospho-D-ribosylamino)uracil + NADPH + H(+) [RHEA:17845]

Sub-pathway: riboflavin from 2-hydroxy-3-oxobutyl phosphate and 5-amino-6-(D-ribitylamino)uracil
Step 1 of 2: 6,7-dimethyl-8-ribityllumazine synthase (EC 2.5.1.78). Genes: ribH (FED44_30080, A0A5R8YKF1)
  (2S)-2-hydroxy-3-oxobutyl phosphate + 5-amino-6-(D-ribitylamino)uracil = 6,7-dimethyl-8-(1-D-ribityl)lumazine + phosphate + 2 H2O + H(+) [RHEA:26152]

Pathway: riboflavin biosynthesis (cofactor biosynthesis) in Microbispora triticiradicis.
